Teichoic acid biosynthesis in Bacillus safensis

Class: Cell wall biogenesis. Proteins placed by automatic annotation (unreviewed entries).

Member: N-acetylglucosaminyldiphosphoundecaprenol N-acetyl-beta-D-mannosaminyltransferase (EC 2.4.1.187). Genes: tagA (FX981_02054, A0A0M2EB46)
  UDP-N-acetyl-alpha-D-mannosamine + N-acetyl-alpha-D-glucosaminyl-di-trans,octa-cis-undecaprenyl diphosphate = N-acetyl-beta-D-mannosaminyl-(1->4)-N-acetyl-alpha-D-glucosaminyl di-trans,octa-cis-undecaprenyl diphosphate + UDP + H(+) [RHEA:16053]
